# RNA processing > pre-mRNA splicing > U1/U2/U4/U5-associated Sm accessory ribonucleoprotein complex > component Sm-D2

Organism: Oryza sativa ssp. japonica
Source: MapMan bin assignment (PLAZA 5.0)

Genes assigned to this bin (2):
- LOC4338385 (uncharacterized LOC4338385)
- Os01g0967000

Identifier: 16.2.2.3
Parent bin: RNA processing > pre-mRNA splicing > U1/U2/U4/U5-associated Sm accessory ribonucleoprotein complex
